One subsystem of EMBL GEMs Ideonella sakaiensis 201 F6, a genome-scale metabolic model of Ideonella sakaiensis 201 F6: 11 reactions and 13 genes.
The model file names no subsystems; reactions are grouped by the subsystem or pathway that their identifiers have in BiGG, VMH, KEGG or MetaCyc, so a group may be only a fragment of its pathway.

- 6-Phospho-D-gluconate -> 2-Dehydro-3-deoxy-D-gluconate 6-phosphate + H2O in the cytosol. 6-phosphogluconate dehydratase (EC 4.2.1.12), encoded by WP_054020595.1.
- 2-Dehydro-3-deoxy-D-gluconate 6-phosphate -> Glyceraldehyde 3-phosphate + Pyruvate in the cytosol. 2-dehydro-3-deoxy-phosphogluconate aldolase (EC 4.1.2.55), encoded by WP_054020594.1.
- Glyceraldehyde 3-phosphate + Sedoheptulose 7-phosphate <-> D-Erythrose 4-phosphate + D-Fructose 6-phosphate in the cytosol. Transaldolase (EC 2.2.1.2), encoded by WP_054018928.1.
- Sedoheptulose 1,7-bisphosphate <-> Dihydroxyacetone phosphate + D-Erythrose 4-phosphate in the cytosol. Sedoheptulose 1,7-bisphosphate D-glyceraldehyde-3-phosphate-lyase (EC 4.1.2.13), encoded by WP_054021677.1.
- D-Erythrose 4-phosphate + D-Xylulose 5-phosphate <-> D-Fructose 6-phosphate + Glyceraldehyde 3-phosphate in the cytosol. Transketolase (EC 2.2.1.1), encoded by WP_054020808.1 or WP_082367923.1 or (WP_054021403.1 and WP_082368461.1).
- Alpha-D-Ribose 5-phosphate + D-Xylulose 5-phosphate <-> Glyceraldehyde 3-phosphate + Sedoheptulose 7-phosphate in the cytosol. Transketolase (EC 2.2.1.1), encoded by WP_054020808.1 or WP_082367923.1 or (WP_054021403.1 and WP_082368461.1).
- D-Glucose 6-phosphate + NADP+ <-> 6-phospho-D-glucono-1,5-lactone + H+ + NADPH in the cytosol. Glucose 6-phosphate dehydrogenase (EC 1.1.1.49), encoded by WP_054018927.1 or WP_054021378.1.
- D-Glucose 6-phosphate <-> Beta D glucose 6 phosphate in the cytosol. Glucose 6 phosphate isomerase (EC 5.3.1.9), encoded by WP_054021839.1.
- NADP+ + Beta D glucose 6 phosphate -> 6-phospho-D-glucono-1,5-lactone + H+ + NADPH in the cytosol. Beta-D-Glucose-6-phosphate NADP+ 1-oxoreductase (EC 1.1.1.49), encoded by WP_054018927.1 or WP_054021378.1.
- Alpha-D-Ribose 5-phosphate <-> D-Ribulose 5-phosphate in the cytosol. Ribose-5-phosphate isomerase (EC 5.3.1.6), encoded by WP_054020984.1.
- D-Ribulose 5-phosphate <-> D-Xylulose 5-phosphate in the cytosol. Ribulose 5-phosphate 3-epimerase (EC 5.1.3.1), encoded by WP_054020274.1.

Subsystem: Pentose phosphate pathway